L-arginine biosynthesis in Zunongwangia profunda SM-A87

Class: Amino-acid biosynthesis. Proteins placed by automatic annotation (unreviewed entries).

Sub-pathway: N(2)-acetyl-L-ornithine from L-glutamate
Step 3 of 4: N-acetyl-gamma-glutamyl-phosphate reductase (EC 1.2.1.38). Genes: argC (ZPR_2796, D5BG03)
  N-acetyl-L-glutamate 5-semialdehyde + phosphate + NADP(+) = N-acetyl-L-glutamyl 5-phosphate + NADPH + H(+) [RHEA:21588]

Sub-pathway: carbamoyl phosphate from bicarbonate
Step 1 of 1: carbamoyl-phosphate synthase (glutamine-hydrolyzing) (EC 6.3.5.5). Genes: carA (ZPR_3848, D5BM14)
  hydrogencarbonate + L-glutamine + 2 ATP + H2O = carbamoyl phosphate + L-glutamate + 2 ADP + phosphate + 2 H(+) [RHEA:18633]
  L-glutamine + H2O = L-glutamate + NH4(+) [RHEA:15889]

Not placed at a step:
Member: N-succinylornithine carbamoyltransferase (EC 2.1.3.11). Genes: argF' (ZPR_2793, D5BG00)
  N(2)-succinyl-L-ornithine + carbamoyl phosphate = N(2)-succinyl-L-citrulline + phosphate + H(+) [RHEA:25884]
Other members. Genes: ZPR_2797 (D5BG04)
